Organism: Candidatus Viadribacter manganicus. Proteins placed by automatic annotation (unreviewed entries).

Sub-pathway: L-isoleucine from 2-oxobutanoate
Step 1 of 4: acetolactate synthase (EC 2.2.1.6). Genes: ATE48_10740 (A0A1B1AIG1)
  2 pyruvate + H(+) = (2S)-2-acetolactate + CO2 [RHEA:25249]
Step 2 of 4: ketol-acid reductoisomerase (NADP(+)) (EC 1.1.1.86); ketol-acid reductoisomerase [NAD(P)(+)] (EC 1.1.1.383). Genes: ilvC (ATE48_10745, A0A1B1AIG4), ilvC (ATE48_15780, A0A1B1AL43)
  (2R)-2,3-dihydroxy-3-methylbutanoate + NADP(+) = (2S)-2-acetolactate + NADPH + H(+) [RHEA:22068]
  (2R,3R)-2,3-dihydroxy-3-methylpentanoate + NADP(+) = (S)-2-ethyl-2-hydroxy-3-oxobutanoate + NADPH + H(+) [RHEA:13493]
Step 3 of 4: dihydroxy-acid dehydratase (EC 4.2.1.9). Genes: ilvD (ATE48_10750, A0A1B1AIH5)
  (2R,3R)-2,3-dihydroxy-3-methylpentanoate = (S)-3-methyl-2-oxopentanoate + H2O [RHEA:27694]
  (2R)-2,3-dihydroxy-3-methylbutanoate = 3-methyl-2-oxobutanoate + H2O [RHEA:24809]
Step 4 of 4: branched-chain-amino-acid transaminase (EC 2.6.1.42). Genes: ilvE (ATE48_10710, A0A1B1AIK6)
  L-leucine + 2-oxoglutarate = 4-methyl-2-oxopentanoate + L-glutamate [RHEA:18321]
  L-valine + 2-oxoglutarate = 3-methyl-2-oxobutanoate + L-glutamate [RHEA:24813]
  L-isoleucine + 2-oxoglutarate = (S)-3-methyl-2-oxopentanoate + L-glutamate [RHEA:24801]
Step 4 of 4: branched-chain-amino-acid transaminase (EC 2.6.1.42). Genes: ilvE (ATE48_15085, A0A1B1AKQ8)
  L-isoleucine + 2-oxoglutarate = (S)-3-methyl-2-oxopentanoate + L-glutamate [RHEA:24801]
  L-valine + 2-oxoglutarate = 3-methyl-2-oxobutanoate + L-glutamate [RHEA:24813]
  L-leucine + 2-oxoglutarate = 4-methyl-2-oxopentanoate + L-glutamate [RHEA:18321]

Pathway: L-isoleucine biosynthesis (amino-acid biosynthesis) in Candidatus Viadribacter manganicus.
